# Thymidylate synthase (Ts, UniProt Q9VQJ3)

Organism: Drosophila melanogaster
EC: 2.1.1.45

## Reactions catalysed
dUMP + 5,10-Methylene-THF => 5-Thymidylic acid + Dihydrofolic acid
5-Thymidylic acid + Adenosine triphosphate <=> dTDP + Adenosine diphosphate
dUMP + Adenosine triphosphate <=> dUDP + Adenosine diphosphate